Organism: Oryza glumaepatula
Source: PlantRegMap (part 1 of 7)
Method: promoter scan with the factor's binding motif, no further support

Genes with the motif in their promoter (12626):
EPlOGLuG00000000002, EPlOGLuG00000000004, EPlOGLuG00000000015, EPlOGLuG00000000016, EPlOGLuG00000000031, EPlOGLuG00000000033, EPlOGLuG00000000038, EPlOGLuG00000000040, EPlOGLuG00000000045, EPlOGLuG00000000050, EPlOGLuG00000000053, EPlOGLuG00000000054, EPlOGLuG00000000058, EPlOGLuG00000000081, EPlOGLuG00000000084, EPlOGLuG00000000088, EPlOGLuG00000000102, EPlOGLuG00000000103, EPlOGLuG00000000106, EPlOGLuG00000000107, EPlOGLuG00000000110, EPlOGLuG00000000145, EPlOGLuG00000000174, EPlOGLuG00000000184, EPlOGLuG00000000186,
EPlOGLuG00000000188, EPlOGLuG00000000189, EPlOGLuG00000000190, EPlOGLuG00000000191, EPlOGLuG00000000192, EPlOGLuG00000000193, EPlOGLuG00000000194, EPlOGLuG00000000195, EPlOGLuG00000000197, EPlOGLuG00000000198, EPlOGLuG00000000199, EPlOGLuG00000000201, EPlOGLuG00000000202, EPlOGLuG00000000203, EPlOGLuG00000000205, EPlOGLuG00000000206, EPlOGLuG00000000210, EPlOGLuG00000000213, EPlOGLuG00000000239, EPlOGLuG00000000242, EPlOGLuG00000000243, EPlOGLuG00000000244, EPlOGLuG00000000245, EPlOGLuG00000000246, EPlOGLuG00000000247,
EPlOGLuG00000000248, EPlOGLuG00000000250, EPlOGLuG00000000251, EPlOGLuG00000000252, EPlOGLuG00000000253, EPlOGLuG00000000254, EPlOGLuG00000000255, EPlOGLuG00000000256, EPlOGLuG00000000258, EPlOGLuG00000000259, EPlOGLuG00000000261, EPlOGLuG00000000262, EPlOGLuG00000000263, EPlOGLuG00000000264, EPlOGLuG00000000265, EPlOGLuG00000000266, EPlOGLuG00000000267, EPlOGLuG00000000268, EPlOGLuG00000000269, EPlOGLuG00000000270, EPlOGLuG00000000273, EPlOGLuG00000000274, EPlOGLuG00000000276, EPlOGLuG00000000277, EPlOGLuG00000000278,
EPlOGLuG00000000284, EPlOGLuG00000000285, EPlOGLuG00000000286, EPlOGLuG00000000289, EPlOGLuG00000000290, EPlOGLuG00000000291, EPlOGLuG00000000292, EPlOGLuG00000000294, EPlOGLuG00000000312, EPlOGLuG00000000313, EPlOGLuG00000000318, EPlOGLuG00000000331, EPlOGLuG00000000332, EPlOGLuG00000000342, EPlOGLuG00000000349, EPlOGLuG00000000391, EPlOGLuG00000000394, EPlOGLuG00000000400, EPlOGLuG00000000407, EPlOGLuG00000000423, EPlOGLuG00000000427, EPlOGLuG00000000430, EPlOGLuG00000000450, EPlOGLuG00000000452, EPlOGLuG00000000454,
EPlOGLuG00000000464, EPlOGLuG00000000481, EPlOGLuG00000000486, EPlOGLuG00000000497, EPlOGLuG00000000503, EPlOGLuG00000000510, EPlOGLuG00000000518, EPlOGLuG00000000528, EPlOGLuG00000000533, EPlOGLuG00000000537, EPlOGLuG00000000539, EPlOGLuG00000000546, EPlOGLuG00000000547, EPlOGLuG00000000549, EPlOGLuG00000000554, EPlOGLuG00000000561, EPlOGLuG00000000562, EPlOGLuG00000000566, EPlOGLuG00000000568, EPlOGLuG00000000577, EPlOGLuG00000000580, EPlOGLuG00000000585, EPlOGLuG00000000588, EPlOGLuG00000000592, EPlOGLuG00000000597,
EPlOGLuG00000000599, EPlOGLuG00000000600, EPlOGLuG00000000605, EPlOGLuG00000000609, EPlOGLuG00000000615, EPlOGLuG00000000616, EPlOGLuG00000000621, EPlOGLuG00000000622, EPlOGLuG00000000623, EPlOGLuG00000000632, EPlOGLuG00000000651, EPlOGLuG00000000704, EPlOGLuG00000000710, EPlOGLuG00000000712, EPlOGLuG00000000718, EPlOGLuG00000000719, EPlOGLuG00000000728, EPlOGLuG00000000739, EPlOGLuG00000000742, EPlOGLuG00000000747, EPlOGLuG00000000754, EPlOGLuG00000000762, EPlOGLuG00000000764, EPlOGLuG00000000766, EPlOGLuG00000000767,
EPlOGLuG00000000771, EPlOGLuG00000000772, EPlOGLuG00000000775, EPlOGLuG00000000778, EPlOGLuG00000000782, EPlOGLuG00000000783, EPlOGLuG00000000784, EPlOGLuG00000000795, EPlOGLuG00000000803, EPlOGLuG00000000812, EPlOGLuG00000000845, EPlOGLuG00000000854, EPlOGLuG00000000859, EPlOGLuG00000000903, EPlOGLuG00000000904, EPlOGLuG00000000908, EPlOGLuG00000000911, EPlOGLuG00000000915, EPlOGLuG00000000923, EPlOGLuG00000000925, EPlOGLuG00000000926, EPlOGLuG00000000928, EPlOGLuG00000000931, EPlOGLuG00000000937, EPlOGLuG00000000944,
EPlOGLuG00000000946, EPlOGLuG00000000947, EPlOGLuG00000000948, EPlOGLuG00000000950, EPlOGLuG00000000953, EPlOGLuG00000000959, EPlOGLuG00000000961, EPlOGLuG00000000963, EPlOGLuG00000000965, EPlOGLuG00000000968, EPlOGLuG00000000988, EPlOGLuG00000000990, EPlOGLuG00000000994, EPlOGLuG00000000995, EPlOGLuG00000000996, EPlOGLuG00000000997, EPlOGLuG00000001001, EPlOGLuG00000001002, EPlOGLuG00000001003, EPlOGLuG00000001006, EPlOGLuG00000001009, EPlOGLuG00000001014, EPlOGLuG00000001022, EPlOGLuG00000001027, EPlOGLuG00000001032,
EPlOGLuG00000001034, EPlOGLuG00000001038, EPlOGLuG00000001046, EPlOGLuG00000001049, EPlOGLuG00000001051, EPlOGLuG00000001082, EPlOGLuG00000001083, EPlOGLuG00000001084, EPlOGLuG00000001089, EPlOGLuG00000001093, EPlOGLuG00000001095, EPlOGLuG00000001120, EPlOGLuG00000001121, EPlOGLuG00000001123, EPlOGLuG00000001143, EPlOGLuG00000001161, EPlOGLuG00000001194, EPlOGLuG00000001220, EPlOGLuG00000001227, EPlOGLuG00000001228, EPlOGLuG00000001265, EPlOGLuG00000001268, EPlOGLuG00000001315, EPlOGLuG00000001339, EPlOGLuG00000001342,
EPlOGLuG00000001347, EPlOGLuG00000001355, EPlOGLuG00000001359, EPlOGLuG00000001420, EPlOGLuG00000001422, EPlOGLuG00000001434, EPlOGLuG00000001448, EPlOGLuG00000001450, EPlOGLuG00000001451, EPlOGLuG00000001471, EPlOGLuG00000001488, EPlOGLuG00000001493, EPlOGLuG00000001495, EPlOGLuG00000001512, EPlOGLuG00000001517, EPlOGLuG00000001520, EPlOGLuG00000001542, EPlOGLuG00000001543, EPlOGLuG00000001554, EPlOGLuG00000001563, EPlOGLuG00000001568, EPlOGLuG00000001582, EPlOGLuG00000001588, EPlOGLuG00000001595, EPlOGLuG00000001603,
EPlOGLuG00000001612, EPlOGLuG00000001617, EPlOGLuG00000001622, EPlOGLuG00000001624, EPlOGLuG00000001630, EPlOGLuG00000001637, EPlOGLuG00000001645, EPlOGLuG00000001660, EPlOGLuG00000001665, EPlOGLuG00000001669, EPlOGLuG00000001676, EPlOGLuG00000001679, EPlOGLuG00000001698, EPlOGLuG00000001703, EPlOGLuG00000001717, EPlOGLuG00000001722, EPlOGLuG00000001726, EPlOGLuG00000001729, EPlOGLuG00000001733, EPlOGLuG00000001736, EPlOGLuG00000001738, EPlOGLuG00000001746, EPlOGLuG00000001747, EPlOGLuG00000001748, EPlOGLuG00000001755,
EPlOGLuG00000001763, EPlOGLuG00000001771, EPlOGLuG00000001781, EPlOGLuG00000001782, EPlOGLuG00000001787, EPlOGLuG00000001788, EPlOGLuG00000001795, EPlOGLuG00000001805, EPlOGLuG00000001806, EPlOGLuG00000001814, EPlOGLuG00000001824, EPlOGLuG00000001826, EPlOGLuG00000001829, EPlOGLuG00000001842, EPlOGLuG00000001853, EPlOGLuG00000001854, EPlOGLuG00000001856, EPlOGLuG00000001869, EPlOGLuG00000001872, EPlOGLuG00000001894, EPlOGLuG00000001898, EPlOGLuG00000001903, EPlOGLuG00000001915, EPlOGLuG00000001925, EPlOGLuG00000001931,
EPlOGLuG00000001935, EPlOGLuG00000001941, EPlOGLuG00000001946, EPlOGLuG00000001948, EPlOGLuG00000001950, EPlOGLuG00000001952, EPlOGLuG00000001953, EPlOGLuG00000001957, EPlOGLuG00000001959, EPlOGLuG00000001962, EPlOGLuG00000001966, EPlOGLuG00000001967, EPlOGLuG00000001968, EPlOGLuG00000001969, EPlOGLuG00000001983, EPlOGLuG00000001989, EPlOGLuG00000002002, EPlOGLuG00000002010, EPlOGLuG00000002013, EPlOGLuG00000002014, EPlOGLuG00000002016, EPlOGLuG00000002018, EPlOGLuG00000002032, EPlOGLuG00000002033, EPlOGLuG00000002035,
EPlOGLuG00000002045, EPlOGLuG00000002060, EPlOGLuG00000002070, EPlOGLuG00000002079, EPlOGLuG00000002085, EPlOGLuG00000002089, EPlOGLuG00000002095, EPlOGLuG00000002102, EPlOGLuG00000002111, EPlOGLuG00000002112, EPlOGLuG00000002114, EPlOGLuG00000002132, EPlOGLuG00000002133, EPlOGLuG00000002138, EPlOGLuG00000002157, EPlOGLuG00000002208, EPlOGLuG00000002212, EPlOGLuG00000002219, EPlOGLuG00000002223, EPlOGLuG00000002225, EPlOGLuG00000002241, EPlOGLuG00000002243, EPlOGLuG00000002258, EPlOGLuG00000002272, EPlOGLuG00000002284,
EPlOGLuG00000002286, EPlOGLuG00000002291, EPlOGLuG00000002298, EPlOGLuG00000002301, EPlOGLuG00000002305, EPlOGLuG00000002306, EPlOGLuG00000002308, EPlOGLuG00000002312, EPlOGLuG00000002314, EPlOGLuG00000002319, EPlOGLuG00000002331, EPlOGLuG00000002350, EPlOGLuG00000002374, EPlOGLuG00000002377, EPlOGLuG00000002390, EPlOGLuG00000002422, EPlOGLuG00000002434, EPlOGLuG00000002439, EPlOGLuG00000002443, EPlOGLuG00000002448, EPlOGLuG00000002453, EPlOGLuG00000002456, EPlOGLuG00000002468, EPlOGLuG00000002469, EPlOGLuG00000002480,
EPlOGLuG00000002489, EPlOGLuG00000002493, EPlOGLuG00000002535, EPlOGLuG00000002553, EPlOGLuG00000002570, EPlOGLuG00000002571, EPlOGLuG00000002573, EPlOGLuG00000002619, EPlOGLuG00000002627, EPlOGLuG00000002636, EPlOGLuG00000002648, EPlOGLuG00000002650, EPlOGLuG00000002652, EPlOGLuG00000002659, EPlOGLuG00000002677, EPlOGLuG00000002679, EPlOGLuG00000002681, EPlOGLuG00000002694, EPlOGLuG00000002707, EPlOGLuG00000002714, EPlOGLuG00000002718, EPlOGLuG00000002742, EPlOGLuG00000002745, EPlOGLuG00000002746, EPlOGLuG00000002766,
EPlOGLuG00000002781, EPlOGLuG00000002786, EPlOGLuG00000002789, EPlOGLuG00000002801, EPlOGLuG00000002805, EPlOGLuG00000002860, EPlOGLuG00000002871, EPlOGLuG00000002878, EPlOGLuG00000002879, EPlOGLuG00000002897, EPlOGLuG00000002899, EPlOGLuG00000002903, EPlOGLuG00000002909, EPlOGLuG00000002914, EPlOGLuG00000002929, EPlOGLuG00000002935, EPlOGLuG00000002943, EPlOGLuG00000002954, EPlOGLuG00000002957, EPlOGLuG00000002975, EPlOGLuG00000002980, EPlOGLuG00000002981, EPlOGLuG00000002982, EPlOGLuG00000002983, EPlOGLuG00000002993,
EPlOGLuG00000002994, EPlOGLuG00000002995, EPlOGLuG00000003004, EPlOGLuG00000003006, EPlOGLuG00000003011, EPlOGLuG00000003012, EPlOGLuG00000003015, EPlOGLuG00000003074, EPlOGLuG00000003103, EPlOGLuG00000003106, EPlOGLuG00000003124, EPlOGLuG00000003125, EPlOGLuG00000003128, EPlOGLuG00000003131, EPlOGLuG00000003164, EPlOGLuG00000003187, EPlOGLuG00000003191, EPlOGLuG00000003192, EPlOGLuG00000003193, EPlOGLuG00000003205, EPlOGLuG00000003216, EPlOGLuG00000003217, EPlOGLuG00000003218, EPlOGLuG00000003226, EPlOGLuG00000003253,
EPlOGLuG00000003259, EPlOGLuG00000003260, EPlOGLuG00000003262, EPlOGLuG00000003266, EPlOGLuG00000003269, EPlOGLuG00000003271, EPlOGLuG00000003272, EPlOGLuG00000003273, EPlOGLuG00000003275, EPlOGLuG00000003298, EPlOGLuG00000003302, EPlOGLuG00000003313, EPlOGLuG00000003320, EPlOGLuG00000003324, EPlOGLuG00000003348, EPlOGLuG00000003356, EPlOGLuG00000003361, EPlOGLuG00000003369, EPlOGLuG00000003390, EPlOGLuG00000003395, EPlOGLuG00000003408, EPlOGLuG00000003415, EPlOGLuG00000003424, EPlOGLuG00000003426, EPlOGLuG00000003427,
EPlOGLuG00000003436, EPlOGLuG00000003448, EPlOGLuG00000003455, EPlOGLuG00000003475, EPlOGLuG00000003481, EPlOGLuG00000003484, EPlOGLuG00000003489, EPlOGLuG00000003495, EPlOGLuG00000003526, EPlOGLuG00000003529, EPlOGLuG00000003532, EPlOGLuG00000003533, EPlOGLuG00000003542, EPlOGLuG00000003544, EPlOGLuG00000003546, EPlOGLuG00000003548, EPlOGLuG00000003558, EPlOGLuG00000003565, EPlOGLuG00000003570, OGLUM01G00030, OGLUM01G00040, OGLUM01G00050, OGLUM01G00060, OGLUM01G00070, OGLUM01G00110,
OGLUM01G00160, OGLUM01G00210, OGLUM01G00220, OGLUM01G00250, OGLUM01G00260, OGLUM01G00280, OGLUM01G00290, OGLUM01G00300, OGLUM01G00330, OGLUM01G00360, OGLUM01G00370, OGLUM01G00390, OGLUM01G00430, OGLUM01G00440, OGLUM01G00480, OGLUM01G00490, OGLUM01G00520, OGLUM01G00540, OGLUM01G00550, OGLUM01G00590, OGLUM01G00640, OGLUM01G00660, OGLUM01G00710, OGLUM01G00730, OGLUM01G00790,
OGLUM01G00850, OGLUM01G00870, OGLUM01G00890, OGLUM01G00910, OGLUM01G00930, OGLUM01G00940, OGLUM01G01000, OGLUM01G01300, OGLUM01G01310, OGLUM01G01330, OGLUM01G01340, OGLUM01G01350, OGLUM01G01370, OGLUM01G01400, OGLUM01G01410, OGLUM01G01440, OGLUM01G01470, OGLUM01G01480, OGLUM01G01500, OGLUM01G01530, OGLUM01G01540, OGLUM01G01560, OGLUM01G01570, OGLUM01G01610, OGLUM01G01620,
OGLUM01G01690, OGLUM01G01700, OGLUM01G01710, OGLUM01G01720, OGLUM01G01730, OGLUM01G01750, OGLUM01G01760, OGLUM01G01830, OGLUM01G01850, OGLUM01G01860, OGLUM01G01870, OGLUM01G01930, OGLUM01G01940, OGLUM01G01950, OGLUM01G01970, OGLUM01G02030, OGLUM01G02040, OGLUM01G02050, OGLUM01G02080, OGLUM01G02100, OGLUM01G02120, OGLUM01G02140, OGLUM01G02190, OGLUM01G02200, OGLUM01G02250,
OGLUM01G02270, OGLUM01G02300, OGLUM01G02310, OGLUM01G02320, OGLUM01G02410, OGLUM01G02420, OGLUM01G02430, OGLUM01G02460, OGLUM01G02530, OGLUM01G02570, OGLUM01G02590, OGLUM01G02620, OGLUM01G02770, OGLUM01G02780, OGLUM01G02820, OGLUM01G02850, OGLUM01G02860, OGLUM01G02870, OGLUM01G02880, OGLUM01G02900, OGLUM01G02920, OGLUM01G02930, OGLUM01G02960, OGLUM01G02970, OGLUM01G02990,
OGLUM01G03020, OGLUM01G03030, OGLUM01G03050, OGLUM01G03060, OGLUM01G03070, OGLUM01G03100, OGLUM01G03110, OGLUM01G03120, OGLUM01G03170, OGLUM01G03220, OGLUM01G03260, OGLUM01G03280, OGLUM01G03300, OGLUM01G03320, OGLUM01G03330, OGLUM01G03340, OGLUM01G03370, OGLUM01G03380, OGLUM01G03390, OGLUM01G03400, OGLUM01G03450, OGLUM01G03560, OGLUM01G03570, OGLUM01G03680, OGLUM01G03720,
OGLUM01G03780, OGLUM01G03790, OGLUM01G03830, OGLUM01G03850, OGLUM01G03860, OGLUM01G03880, OGLUM01G03890, OGLUM01G03900, OGLUM01G03910, OGLUM01G03930, OGLUM01G03940, OGLUM01G03960, OGLUM01G03980, OGLUM01G04000, OGLUM01G04010, OGLUM01G04020, OGLUM01G04030, OGLUM01G04040, OGLUM01G04050, OGLUM01G04070, OGLUM01G04080, OGLUM01G04130, OGLUM01G04150, OGLUM01G04220, OGLUM01G04240,
OGLUM01G04260, OGLUM01G04310, OGLUM01G04330, OGLUM01G04360, OGLUM01G04370, OGLUM01G04380, OGLUM01G04400, OGLUM01G04460, OGLUM01G04500, OGLUM01G04550, OGLUM01G04620, OGLUM01G04660, OGLUM01G04680, OGLUM01G04690, OGLUM01G04710, OGLUM01G04730, OGLUM01G04750, OGLUM01G04790, OGLUM01G04810, OGLUM01G04840, OGLUM01G04860, OGLUM01G04870, OGLUM01G04910, OGLUM01G04920, OGLUM01G04930,
OGLUM01G04960, OGLUM01G04970, OGLUM01G04990, OGLUM01G05020, OGLUM01G05070, OGLUM01G05090, OGLUM01G05110, OGLUM01G05120, OGLUM01G05160, OGLUM01G05220, OGLUM01G05280, OGLUM01G05290, OGLUM01G05400, OGLUM01G05410, OGLUM01G05450, OGLUM01G05470, OGLUM01G05480, OGLUM01G05530, OGLUM01G05620, OGLUM01G05640, OGLUM01G05660, OGLUM01G05670, OGLUM01G05680, OGLUM01G05690, OGLUM01G05700,
OGLUM01G05710, OGLUM01G05720, OGLUM01G05730, OGLUM01G05800, OGLUM01G05820, OGLUM01G05840, OGLUM01G05880, OGLUM01G05900, OGLUM01G05920, OGLUM01G05970, OGLUM01G05980, OGLUM01G06000, OGLUM01G06020, OGLUM01G06040, OGLUM01G06100, OGLUM01G06120, OGLUM01G06130, OGLUM01G06140, OGLUM01G06190, OGLUM01G06200, OGLUM01G06250, OGLUM01G06310, OGLUM01G06340, OGLUM01G06370, OGLUM01G06390,
OGLUM01G06400, OGLUM01G06410, OGLUM01G06420, OGLUM01G06430, OGLUM01G06440, OGLUM01G06450, OGLUM01G06480, OGLUM01G06510, OGLUM01G06560, OGLUM01G06570, OGLUM01G06580, OGLUM01G06610, OGLUM01G06650, OGLUM01G06660, OGLUM01G06670, OGLUM01G06750, OGLUM01G06770, OGLUM01G06790, OGLUM01G06800, OGLUM01G06830, OGLUM01G06840, OGLUM01G06850, OGLUM01G06860, OGLUM01G06990, OGLUM01G07010,
OGLUM01G07070, OGLUM01G07140, OGLUM01G07160, OGLUM01G07190, OGLUM01G07250, OGLUM01G07270, OGLUM01G07280, OGLUM01G07330, OGLUM01G07340, OGLUM01G07350, OGLUM01G07360, OGLUM01G07390, OGLUM01G07400, OGLUM01G07420, OGLUM01G07470, OGLUM01G07500, OGLUM01G07510, OGLUM01G07540, OGLUM01G07580, OGLUM01G07600, OGLUM01G07610, OGLUM01G07630, OGLUM01G07670, OGLUM01G07700, OGLUM01G07710,
OGLUM01G07720, OGLUM01G07800, OGLUM01G07810, OGLUM01G07820, OGLUM01G07830, OGLUM01G07840, OGLUM01G07870, OGLUM01G07930, OGLUM01G08000, OGLUM01G08010, OGLUM01G08020, OGLUM01G08080, OGLUM01G08120, OGLUM01G08160, OGLUM01G08210, OGLUM01G08240, OGLUM01G08270, OGLUM01G08280, OGLUM01G08300, OGLUM01G08310, OGLUM01G08320, OGLUM01G08330, OGLUM01G08350, OGLUM01G08440, OGLUM01G08450,
OGLUM01G08460, OGLUM01G08480, OGLUM01G08500, OGLUM01G08560, OGLUM01G08610, OGLUM01G08620, OGLUM01G08650, OGLUM01G08680, OGLUM01G08690, OGLUM01G08760, OGLUM01G08770, OGLUM01G08830, OGLUM01G08880, OGLUM01G08910, OGLUM01G08960, OGLUM01G08980, OGLUM01G09020, OGLUM01G09060, OGLUM01G09070, OGLUM01G09100, OGLUM01G09150, OGLUM01G09210, OGLUM01G09230, OGLUM01G09260, OGLUM01G09310,
OGLUM01G09320, OGLUM01G09390, OGLUM01G09400, OGLUM01G09490, OGLUM01G09560, OGLUM01G09570, OGLUM01G09580, OGLUM01G09620, OGLUM01G09640, OGLUM01G09660, OGLUM01G09700, OGLUM01G09760, OGLUM01G09800, OGLUM01G09810, OGLUM01G09880, OGLUM01G09920, OGLUM01G10000, OGLUM01G10030, OGLUM01G10060, OGLUM01G10090, OGLUM01G10130, OGLUM01G10140, OGLUM01G10150, OGLUM01G10160, OGLUM01G10180,
OGLUM01G10190, OGLUM01G10280, OGLUM01G10330, OGLUM01G10340, OGLUM01G10350, OGLUM01G10370, OGLUM01G10380, OGLUM01G10440, OGLUM01G10490, OGLUM01G10500, OGLUM01G10530, OGLUM01G10540, OGLUM01G10560, OGLUM01G10580, OGLUM01G10650, OGLUM01G10810, OGLUM01G10870, OGLUM01G10880, OGLUM01G10890, OGLUM01G10900, OGLUM01G10920, OGLUM01G10960, OGLUM01G10990, OGLUM01G11030, OGLUM01G11050,
OGLUM01G11100, OGLUM01G11220, OGLUM01G11260, OGLUM01G11290, OGLUM01G11300, OGLUM01G11310, OGLUM01G11320, OGLUM01G11330, OGLUM01G11340, OGLUM01G11350, OGLUM01G11360, OGLUM01G11370, OGLUM01G11380, OGLUM01G11390, OGLUM01G11410, OGLUM01G11420, OGLUM01G11430, OGLUM01G11440, OGLUM01G11450, OGLUM01G11500, OGLUM01G11510, OGLUM01G11560, OGLUM01G11610, OGLUM01G11620, OGLUM01G11670,
OGLUM01G11710, OGLUM01G11740, OGLUM01G11750, OGLUM01G11770, OGLUM01G11800, OGLUM01G11810, OGLUM01G11820, OGLUM01G11830, OGLUM01G11850, OGLUM01G11860, OGLUM01G11880, OGLUM01G11890, OGLUM01G11910, OGLUM01G11920, OGLUM01G11960, OGLUM01G11970, OGLUM01G11980, OGLUM01G12050, OGLUM01G12060, OGLUM01G12070, OGLUM01G12110, OGLUM01G12130, OGLUM01G12270, OGLUM01G12280, OGLUM01G12300,
OGLUM01G12340, OGLUM01G12350, OGLUM01G12390, OGLUM01G12410, OGLUM01G12440, OGLUM01G12450, OGLUM01G12510, OGLUM01G12520, OGLUM01G12530, OGLUM01G12580, OGLUM01G12590, OGLUM01G12610, OGLUM01G12620, OGLUM01G12650, OGLUM01G12680, OGLUM01G12690, OGLUM01G12700, OGLUM01G12710, OGLUM01G12720, OGLUM01G12760, OGLUM01G12890, OGLUM01G12940, OGLUM01G12950, OGLUM01G13010, OGLUM01G13030,
OGLUM01G13060, OGLUM01G13120, OGLUM01G13130, OGLUM01G13150, OGLUM01G13160, OGLUM01G13220, OGLUM01G13250, OGLUM01G13280, OGLUM01G13290, OGLUM01G13300, OGLUM01G13310, OGLUM01G13320, OGLUM01G13360, OGLUM01G13380, OGLUM01G13420, OGLUM01G13460, OGLUM01G13480, OGLUM01G13530, OGLUM01G13560, OGLUM01G13590, OGLUM01G13600, OGLUM01G13610, OGLUM01G13660, OGLUM01G13740, OGLUM01G13760,
OGLUM01G13790, OGLUM01G13870, OGLUM01G13890, OGLUM01G13970, OGLUM01G13990, OGLUM01G14090, OGLUM01G14110, OGLUM01G14130, OGLUM01G14140, OGLUM01G14160, OGLUM01G14170, OGLUM01G14190, OGLUM01G14230, OGLUM01G14240, OGLUM01G14270, OGLUM01G14290, OGLUM01G14330, OGLUM01G14380, OGLUM01G14410, OGLUM01G14430, OGLUM01G14460, OGLUM01G14480, OGLUM01G14540, OGLUM01G14560, OGLUM01G14570,
OGLUM01G14600, OGLUM01G14610, OGLUM01G14630, OGLUM01G14650, OGLUM01G14710, OGLUM01G14720, OGLUM01G14730, OGLUM01G14790, OGLUM01G14800, OGLUM01G14810, OGLUM01G14840, OGLUM01G14850, OGLUM01G14880, OGLUM01G14890, OGLUM01G14960, OGLUM01G14970, OGLUM01G15020, OGLUM01G15030, OGLUM01G15040, OGLUM01G15100, OGLUM01G15180, OGLUM01G15190, OGLUM01G15200, OGLUM01G15210, OGLUM01G15220,
OGLUM01G15250, OGLUM01G15320, OGLUM01G15370, OGLUM01G15400, OGLUM01G15430, OGLUM01G15440, OGLUM01G15450, OGLUM01G15480, OGLUM01G15520, OGLUM01G15530, OGLUM01G15540, OGLUM01G15550, OGLUM01G15580, OGLUM01G15610, OGLUM01G15630, OGLUM01G15650, OGLUM01G15690, OGLUM01G15710, OGLUM01G15720, OGLUM01G15730, OGLUM01G15780, OGLUM01G15790, OGLUM01G15800, OGLUM01G15870, OGLUM01G15910,
OGLUM01G15920, OGLUM01G15930, OGLUM01G15940, OGLUM01G15960, OGLUM01G15980, OGLUM01G15990, OGLUM01G16000, OGLUM01G16060, OGLUM01G16070, OGLUM01G16080, OGLUM01G16090, OGLUM01G16140, OGLUM01G16180, OGLUM01G16190, OGLUM01G16210, OGLUM01G16290, OGLUM01G16400, OGLUM01G16420, OGLUM01G16480, OGLUM01G16540, OGLUM01G16550, OGLUM01G16590, OGLUM01G16640, OGLUM01G16660, OGLUM01G16670,
OGLUM01G16740, OGLUM01G16790, OGLUM01G16810, OGLUM01G16890, OGLUM01G16900, OGLUM01G16920, OGLUM01G16970, OGLUM01G16990, OGLUM01G17000, OGLUM01G17020, OGLUM01G17030, OGLUM01G17090, OGLUM01G17100, OGLUM01G17140, OGLUM01G17160, OGLUM01G17180, OGLUM01G17200, OGLUM01G17220, OGLUM01G17230, OGLUM01G17240, OGLUM01G17280, OGLUM01G17310, OGLUM01G17320, OGLUM01G17380, OGLUM01G17390,
OGLUM01G17400, OGLUM01G17430, OGLUM01G17450, OGLUM01G17460, OGLUM01G17500, OGLUM01G17510, OGLUM01G17520, OGLUM01G17530, OGLUM01G17540, OGLUM01G17640, OGLUM01G17720, OGLUM01G17770, OGLUM01G17810, OGLUM01G17850, OGLUM01G17910, OGLUM01G17950, OGLUM01G18110, OGLUM01G18120, OGLUM01G18160, OGLUM01G18240, OGLUM01G18250, OGLUM01G18280, OGLUM01G18310, OGLUM01G18330, OGLUM01G18340,
OGLUM01G18380, OGLUM01G18460, OGLUM01G18530, OGLUM01G18540, OGLUM01G18550, OGLUM01G18580, OGLUM01G18600, OGLUM01G18610, OGLUM01G18670, OGLUM01G18730, OGLUM01G18750, OGLUM01G18810, OGLUM01G18820, OGLUM01G18830, OGLUM01G18890, OGLUM01G18900, OGLUM01G18940, OGLUM01G18960, OGLUM01G18970, OGLUM01G18980, OGLUM01G19060, OGLUM01G19110, OGLUM01G19130, OGLUM01G19160, OGLUM01G19170,
OGLUM01G19320, OGLUM01G19330, OGLUM01G19390, OGLUM01G19400, OGLUM01G19460, OGLUM01G19520, OGLUM01G19550, OGLUM01G19570, OGLUM01G19590, OGLUM01G19610, OGLUM01G19640, OGLUM01G19690, OGLUM01G19710, OGLUM01G19730, OGLUM01G19780, OGLUM01G19850, OGLUM01G19870, OGLUM01G19880, OGLUM01G19910, OGLUM01G19980, OGLUM01G19990, OGLUM01G20000, OGLUM01G20050, OGLUM01G20090, OGLUM01G20110,
OGLUM01G20130, OGLUM01G20160, OGLUM01G20170, OGLUM01G20190, OGLUM01G20230, OGLUM01G20280, OGLUM01G20320, OGLUM01G20340, OGLUM01G20360, OGLUM01G20370, OGLUM01G20420, OGLUM01G20470, OGLUM01G20480, OGLUM01G20490, OGLUM01G20500, OGLUM01G20510, OGLUM01G20530, OGLUM01G20540, OGLUM01G20550, OGLUM01G20580, OGLUM01G20590, OGLUM01G20620, OGLUM01G20630, OGLUM01G20640, OGLUM01G20660,
OGLUM01G20680, OGLUM01G20690, OGLUM01G20720, OGLUM01G20760, OGLUM01G20790, OGLUM01G20800, OGLUM01G20810, OGLUM01G20820, OGLUM01G20860, OGLUM01G20880, OGLUM01G20890, OGLUM01G20900, OGLUM01G20940, OGLUM01G21020, OGLUM01G21110, OGLUM01G21130, OGLUM01G21140, OGLUM01G21160, OGLUM01G21180, OGLUM01G21190, OGLUM01G21210, OGLUM01G21340, OGLUM01G21380, OGLUM01G21440, OGLUM01G21480,
OGLUM01G21490, OGLUM01G21510, OGLUM01G21540, OGLUM01G21630, OGLUM01G21640, OGLUM01G21670, OGLUM01G21690, OGLUM01G21710, OGLUM01G21730, OGLUM01G21740, OGLUM01G21750, OGLUM01G21760, OGLUM01G21820, OGLUM01G21840, OGLUM01G21850, OGLUM01G21880, OGLUM01G21910, OGLUM01G21920, OGLUM01G21930, OGLUM01G21990, OGLUM01G22030, OGLUM01G22110, OGLUM01G22120, OGLUM01G22130, OGLUM01G22160,
OGLUM01G22190, OGLUM01G22210, OGLUM01G22240, OGLUM01G22330, OGLUM01G22340, OGLUM01G22350, OGLUM01G22370, OGLUM01G22380, OGLUM01G22390, OGLUM01G22400, OGLUM01G22410, OGLUM01G22420, OGLUM01G22430, OGLUM01G22450, OGLUM01G22460, OGLUM01G22500, OGLUM01G22510, OGLUM01G22520, OGLUM01G22530, OGLUM01G22540, OGLUM01G22550, OGLUM01G22580, OGLUM01G22610, OGLUM01G22630, OGLUM01G22660,
OGLUM01G22690, OGLUM01G22700, OGLUM01G22710, OGLUM01G22720, OGLUM01G22730, OGLUM01G22740, OGLUM01G22760, OGLUM01G22770, OGLUM01G22850, OGLUM01G22860, OGLUM01G22900, OGLUM01G22930, OGLUM01G22950, OGLUM01G23010, OGLUM01G23120, OGLUM01G23140, OGLUM01G23150, OGLUM01G23160, OGLUM01G23170, OGLUM01G23200, OGLUM01G23210, OGLUM01G23270, OGLUM01G23330, OGLUM01G23370, OGLUM01G23400,
OGLUM01G23410, OGLUM01G23430, OGLUM01G23440, OGLUM01G23510, OGLUM01G23610, OGLUM01G23630, OGLUM01G23670, OGLUM01G23680, OGLUM01G23690, OGLUM01G23720, OGLUM01G23780, OGLUM01G23790, OGLUM01G23800, OGLUM01G23840, OGLUM01G23860, OGLUM01G23880, OGLUM01G23920, OGLUM01G23960, OGLUM01G23980, OGLUM01G23990, OGLUM01G24080, OGLUM01G24110, OGLUM01G24130, OGLUM01G24190, OGLUM01G24200,
OGLUM01G24210, OGLUM01G24240, OGLUM01G24290, OGLUM01G24300, OGLUM01G24340, OGLUM01G24350, OGLUM01G24390, OGLUM01G24400, OGLUM01G24420, OGLUM01G24450, OGLUM01G24460, OGLUM01G24480, OGLUM01G24520, OGLUM01G24590, OGLUM01G24630, OGLUM01G24680, OGLUM01G24710, OGLUM01G24720, OGLUM01G24740, OGLUM01G24750, OGLUM01G24780, OGLUM01G24790, OGLUM01G24810, OGLUM01G24820, OGLUM01G24840,
OGLUM01G24850, OGLUM01G24860, OGLUM01G24890, OGLUM01G24920, OGLUM01G24960, OGLUM01G24990, OGLUM01G25010, OGLUM01G25030, OGLUM01G25040, OGLUM01G25050, OGLUM01G25080, OGLUM01G25090, OGLUM01G25130, OGLUM01G25160, OGLUM01G25190, OGLUM01G25200, OGLUM01G25220, OGLUM01G25250, OGLUM01G25260, OGLUM01G25300, OGLUM01G25330, OGLUM01G25360, OGLUM01G25380, OGLUM01G25390, OGLUM01G25400,
OGLUM01G25420, OGLUM01G25440, OGLUM01G25560, OGLUM01G25600, OGLUM01G25640, OGLUM01G25660, OGLUM01G25670, OGLUM01G25730, OGLUM01G25770, OGLUM01G25820, OGLUM01G25850, OGLUM01G25880, OGLUM01G25950, OGLUM01G26030, OGLUM01G26040, OGLUM01G26050, OGLUM01G26060, OGLUM01G26080, OGLUM01G26090, OGLUM01G26100, OGLUM01G26130, OGLUM01G26170, OGLUM01G26180, OGLUM01G26240, OGLUM01G26250,
OGLUM01G26270, OGLUM01G26300, OGLUM01G26320, OGLUM01G26410, OGLUM01G26500, OGLUM01G26540, OGLUM01G26550, OGLUM01G26560, OGLUM01G26580, OGLUM01G26600, OGLUM01G26650, OGLUM01G26660, OGLUM01G26680, OGLUM01G26730, OGLUM01G26740, OGLUM01G26750, OGLUM01G26800, OGLUM01G26880, OGLUM01G26920, OGLUM01G26960, OGLUM01G27030, OGLUM01G27040, OGLUM01G27080, OGLUM01G27110, OGLUM01G27130,
OGLUM01G27140, OGLUM01G27300, OGLUM01G27320, OGLUM01G27330, OGLUM01G27340, OGLUM01G27360, OGLUM01G27430, OGLUM01G27440, OGLUM01G27470, OGLUM01G27480, OGLUM01G27490, OGLUM01G27520, OGLUM01G27540, OGLUM01G27550, OGLUM01G27610, OGLUM01G27620, OGLUM01G27680, OGLUM01G27720, OGLUM01G27770, OGLUM01G27810, OGLUM01G27820, OGLUM01G27860, OGLUM01G27900, OGLUM01G27950, OGLUM01G27970,
OGLUM01G28060, OGLUM01G28090, OGLUM01G28140, OGLUM01G28280, OGLUM01G28340, OGLUM01G28350, OGLUM01G28380, OGLUM01G28390, OGLUM01G28410, OGLUM01G28420, OGLUM01G28430, OGLUM01G28450, OGLUM01G28490, OGLUM01G28520, OGLUM01G28540, OGLUM01G28580, OGLUM01G28610, OGLUM01G28710, OGLUM01G28740, OGLUM01G28750, OGLUM01G28770, OGLUM01G28820, OGLUM01G28870, OGLUM01G28880, OGLUM01G28920,
OGLUM01G28950, OGLUM01G28970, OGLUM01G29020, OGLUM01G29060, OGLUM01G29130, OGLUM01G29140, OGLUM01G29150, OGLUM01G29160, OGLUM01G29170, OGLUM01G29190, OGLUM01G29240, OGLUM01G29260, OGLUM01G29280, OGLUM01G29290, OGLUM01G29300, OGLUM01G29350, OGLUM01G29370, OGLUM01G29390, OGLUM01G29400, OGLUM01G29410, OGLUM01G29430, OGLUM01G29550, OGLUM01G29570, OGLUM01G29580, OGLUM01G29610,
OGLUM01G29640, OGLUM01G29690, OGLUM01G29740, OGLUM01G29790, OGLUM01G29820, OGLUM01G29830, OGLUM01G29850, OGLUM01G29870, OGLUM01G29880, OGLUM01G29890, OGLUM01G29910, OGLUM01G29940, OGLUM01G29950, OGLUM01G29960, OGLUM01G30010, OGLUM01G30020, OGLUM01G30050, OGLUM01G30150, OGLUM01G30180, OGLUM01G30210, OGLUM01G30220, OGLUM01G30250, OGLUM01G30260, OGLUM01G30280, OGLUM01G30300,
OGLUM01G30310, OGLUM01G30320, OGLUM01G30340, OGLUM01G30420, OGLUM01G30440, OGLUM01G30450, OGLUM01G30470, OGLUM01G30480, OGLUM01G30520, OGLUM01G30560, OGLUM01G30600, OGLUM01G30620, OGLUM01G30680, OGLUM01G30720, OGLUM01G30750, OGLUM01G30820, OGLUM01G30860, OGLUM01G30890, OGLUM01G30940, OGLUM01G30950, OGLUM01G30990, OGLUM01G31040, OGLUM01G31060, OGLUM01G31070, OGLUM01G31080,
OGLUM01G31090, OGLUM01G31160, OGLUM01G31170, OGLUM01G31180, OGLUM01G31190, OGLUM01G31230, OGLUM01G31240, OGLUM01G31260, OGLUM01G31280, OGLUM01G31290, OGLUM01G31330, OGLUM01G31370, OGLUM01G31390, OGLUM01G31450, OGLUM01G31460, OGLUM01G31490, OGLUM01G31540, OGLUM01G31560, OGLUM01G31650, OGLUM01G31720, OGLUM01G31770, OGLUM01G31820, OGLUM01G31840, OGLUM01G31860, OGLUM01G31910,
OGLUM01G31930, OGLUM01G32010, OGLUM01G32040, OGLUM01G32050, OGLUM01G32080, OGLUM01G32120, OGLUM01G32170, OGLUM01G32220, OGLUM01G32240, OGLUM01G32300, OGLUM01G32320, OGLUM01G32350, OGLUM01G32370, OGLUM01G32380, OGLUM01G32420, OGLUM01G32450, OGLUM01G32480, OGLUM01G32610, OGLUM01G32740, OGLUM01G32830, OGLUM01G32880, OGLUM01G32920, OGLUM01G33030, OGLUM01G33070, OGLUM01G33140,
OGLUM01G33180, OGLUM01G33200, OGLUM01G33230, OGLUM01G33290, OGLUM01G33360, OGLUM01G33380, OGLUM01G33460, OGLUM01G33500, OGLUM01G33510, OGLUM01G33540, OGLUM01G33550, OGLUM01G33590, OGLUM01G33610, OGLUM01G33640, OGLUM01G33660, OGLUM01G33670, OGLUM01G33710, OGLUM01G33810, OGLUM01G33850, OGLUM01G33880, OGLUM01G33930, OGLUM01G33970, OGLUM01G33980, OGLUM01G34010, OGLUM01G34100,
OGLUM01G34110, OGLUM01G34180, OGLUM01G34190, OGLUM01G34270, OGLUM01G34280, OGLUM01G34300, OGLUM01G34320, OGLUM01G34360, OGLUM01G34440, OGLUM01G34460, OGLUM01G34490, OGLUM01G34500, OGLUM01G34550, OGLUM01G34570, OGLUM01G34620, OGLUM01G34630, OGLUM01G34640, OGLUM01G34700, OGLUM01G34750, OGLUM01G34800, OGLUM01G34820, OGLUM01G34840, OGLUM01G34860, OGLUM01G34870, OGLUM01G34880

Regulon: OGLUM02G01050 targets
